Organism: Paracoccus suum. Proteins placed by automatic annotation (unreviewed entries).

Sub-pathway: glycolate from 2-phosphoglycolate
Step 1 of 1: phosphoglycolate phosphatase (EC 3.1.3.18). Genes: gph (DRW48_12630, A0A344PM10)
  2-phosphoglycolate + H2O = glycolate + phosphate [RHEA:14369]

Pathway: glycolate biosynthesis (organic acid metabolism) in Paracoccus suum.
